# Cytoskeleton organisation > actin and tubulin folding > post-CCT Tubulin folding pathway > TFC tubulin folding cofactors > cofactor (TFC-A)

Organism: Ceratophyllum demersum
Source: MapMan bin assignment (PLAZA 5.0)

Genes assigned to this bin (1):
- CDE02G3136

Identifier: 20.3.3.1.1
Parent bin: Cytoskeleton organisation > actin and tubulin folding > post-CCT Tubulin folding pathway > TFC tubulin folding cofactors
